Organism: Mucilaginibacter ginsenosidivorans. Proteins placed by automatic annotation (unreviewed entries).

Other members. Genes: efp (FRZ54_02290, A0A5B8UQV8)

Pathway: polypeptide chain elongation (protein biosynthesis) in Mucilaginibacter ginsenosidivorans.
